Pathway: MAPK signaling pathway - yeast - Pichia kudriavzevii
KEGG pathway pkz04011
Organism: Pichia kudriavzevii (Eukaryotes > Fungi > Ascomycetes > Pichiomycetes)
Derived from the reference map by orthology, which does not show that the pathway is active here.
Class: Environmental Information Processing > Signal transduction

The S. cerevisiae genome encodes multiple MAP kinase orthologs. One (Fus3) mediates cellular response to peptide pheromones. Another (Kss1) permits adjustment to nutrient limiting conditions. A third (Hog1) is necessary for survival under hyperosmotic conditions. A fourth (Slt2/Mpk1) is required for repair of injuries to the cell wall. As in mammalian cells, these pathways consist of a conserved module in which three kinases phosphorylate each other in sequence. The MAPK is phosphorylated by the MAPK/ERK kinase (MAPKK/MEK), which is itself phosphorylated by a MEK kinase (MAPKKK/MEKK).

Interactions and regulation (reference wiring, genes placed by orthology)
- C5L36_0A00810 [MFAL] activates C5L36_0D06500 [STE2].
- C5L36_0D06500 [STE2] activates C5L36_0D02420 [GPA1].
- C5L36_0D02420 [GPA1] dissociates from the complex of C5L36_0E02810 [GNG] + C5L36_0C11420 [GNB1].
- The complex of C5L36_0E02810 [GNG] + C5L36_0C11420 [GNB1] activates C5L36_0A09690 [FAR1] and the complex of C5L36_0B04320 [PAK1] + C5L36_0C07340 [CLA4].
- The complex of C5L36_0E02810 [GNG] + C5L36_0C11420 [GNB1] binds C5L36_0D04810 [STE5].
- C5L36_0A09690 [FAR1] binds C5L36_0C04850 [CDC24].
- C5L36_0C04850 [CDC24] activates C5L36_0A02370 [CDC42].
- C5L36_0A02370 [CDC42] activates the complex of C5L36_0B04320 [PAK1] + C5L36_0C07340 [CLA4] and C5L36_0A02060 [BNI1].
- C5L36_0B06170 [CSNK1]/C5L36_0A04910 [CSNK1] inhibits C5L36_0D06500 [STE2] and C5L36_0B10200 [STE3] by phosphorylation.
- C5L36_0B10200 [STE3] activates C5L36_0D02420 [GPA1].
- C5L36_0C03030 [NEDD4] inhibits C5L36_0D06500 [STE2] and C5L36_0B10200 [STE3] by ubiquitination.
- C5L36_0B03910 [SST2] inhibits C5L36_0D02420 [GPA1].
- C5L36_0C08100 [RGA1_2] inhibits C5L36_0A02370 [CDC42].
- C5L36_0A02480 [BEM3] inhibits C5L36_0A02370 [CDC42].
- C5L36_0C04310 [BEM1] binds C5L36_0A02370 [CDC42], the complex of C5L36_0B04320 [PAK1] + C5L36_0C07340 [CLA4] and C5L36_0C04850 [CDC24].
- C5L36_0B04320 [PAK1] activates C5L36_0E04930 [STE11] by phosphorylation.
- C5L36_0E04930 [STE11] activates C5L36_0C03000 [STE7] by phosphorylation.
- C5L36_0C03000 [STE7] activates C5L36_0A05130 [ERK]/C5L36_0C10180 [ERK] by phosphorylation.
- C5L36_0A05130 [ERK]/C5L36_0C10180 [ERK] activates C5L36_0A02060 [BNI1], C5L36_0A10630 [STE12] and C5L36_0A09690 [FAR1] by phosphorylation.
- C5L36_0A09690 [FAR1] inhibits C5L36_0E00570 [CDC28].
- C5L36_0A10630 [STE12] binds C5L36_0D06250 [MCM1].
- C5L36_0D00820 [STE50] binds C5L36_0E04930 [STE11].
- C5L36_0C08380 [PTP2_3] inhibits C5L36_0A05130 [ERK]/C5L36_0C10180 [ERK] by dephosphorylation.
- C5L36_0B10260 [MSG5] inhibits C5L36_0A05130 [ERK]/C5L36_0C10180 [ERK] by dephosphorylation.
- C5L36_0C07090 [PDPK1]/C5L36_0C07360 [PDPK1] activates C5L36_0B04260 [PRKCA] by phosphorylation.
- C5L36_0B04260 [PRKCA] activates C5L36_0C02550 [BCK1] by phosphorylation.
- C5L36_0C02550 [BCK1] activates C5L36_0C04930 [MKK1_2] by phosphorylation.
- C5L36_0C04930 [MKK1_2] activates C5L36_0B10090 [MAPK7] by phosphorylation.
- C5L36_0B10090 [MAPK7] activates C5L36_0C10880 [RLM1] by phosphorylation.
- C5L36_0B10090 [MAPK7] activates C5L36_0D01080 [PAF1] and the complex of C5L36_0E03830 [SWI4] + C5L36_0A02090 [SWI6].
- C5L36_0B10090 [MAPK7] indirectly inhibits C5L36_0B12700 [MIH1].
- C5L36_0B12700 [MIH1] activates the complex of C5L36_0E00570 [CDC28] + C5L36_0E04460 [CLB2] by dephosphorylation.
- C5L36_0D01080 [PAF1] induces expression of C5L36_0B08470 [1,3-beta-glucan synthase]/C5L36_0E04550 [1,3-beta-glucan synthase].
- C5L36_0C10880 [RLM1] induces expression of C5L36_0B08470 [1,3-beta-glucan synthase]/C5L36_0E04550 [1,3-beta-glucan synthase].
- C5L36_0C08380 [PTP2_3] inhibits C5L36_0B10090 [MAPK7] by dephosphorylation.
- C5L36_0B10260 [MSG5] inhibits C5L36_0B10090 [MAPK7] by dephosphorylation.
- C5L36_0A01170 [WSC]/C5L36_0C07900 [WSC] activates C5L36_0B01170 [ROM1_2].
- C5L36_0B01170 [ROM1_2] activates C5L36_0D03700 [RHOA].
- C5L36_0D03700 [RHOA] activates C5L36_0B04260 [PRKCA] and the complex of C5L36_0A08360 [BNR1] + C5L36_0A02060 [BNI1].
- C5L36_0E00740 [MID2] activates C5L36_0B01170 [ROM1_2].
- C5L36_0D04910 [BEM2] inhibits C5L36_0D03700 [RHOA].
- C5L36_0A05990 [SAC7] inhibits C5L36_0D03700 [RHOA].
- C5L36_0B07960 [SPA2] activates C5L36_0C04930 [MKK1_2] and C5L36_0B10090 [MAPK7].
- C5L36_0A02090 [SWI6] induces expression of C5L36_0B08470 [1,3-beta-glucan synthase]/C5L36_0E04550 [1,3-beta-glucan synthase].
- C5L36_0E01300 [SHO1] activates C5L36_0A02370 [CDC42].
- C5L36_0E01300 [SHO1] binds C5L36_0E04930 [STE11], C5L36_0D00820 [STE50] and C5L36_0B08300 [PBS2].
- C5L36_0A02370 [CDC42] activates the complex of C5L36_0C07340 [CLA4] + C5L36_0B04320 [PAK1].
- C5L36_0A02370 [CDC42] binds C5L36_0D00820 [STE50].
- The complex of C5L36_0C07340 [CLA4] + C5L36_0B04320 [PAK1] activates C5L36_0E04930 [STE11] by phosphorylation.
- C5L36_0E04930 [STE11] activates C5L36_0B08300 [PBS2] by phosphorylation.
- C5L36_0B08300 [PBS2] activates C5L36_0A12010 [P38] by phosphorylation.
- C5L36_0A12010 [P38] inhibits C5L36_0A09560 [SKO1] and C5L36_0A03080 [PRMT5] by phosphorylation.
- C5L36_0A09560 [SKO1] activates the complex of C5L36_0E03450 [SSN6] + C5L36_0B09780 [TUP1].
- C5L36_0A03080 [PRMT5] inhibits C5L36_0C10270 [SWE1].
- C5L36_0C10270 [SWE1] inhibits the complex of C5L36_0E00570 [CDC28] + C5L36_0E04460 [CLB2] by phosphorylation.
- C5L36_0B10590 [OPY2] binds C5L36_0D00820 [STE50].
- C5L36_0C07140 [SLN1] activates C5L36_0C06650 [YPD1] by phosphorylation.
- C5L36_0C06650 [YPD1] inhibits C5L36_0C07980 [SSK1] by phosphorylation.
- C5L36_0C07980 [SSK1] activates C5L36_0D02670 [SSK2] by phosphorylation.
- C5L36_0D02670 [SSK2] activates C5L36_0B08300 [PBS2] by phosphorylation.
- C5L36_0A12990 [PTC1] inhibits C5L36_0A12010 [P38] by dephosphorylation.
- C5L36_0C08380 [PTP2_3] inhibits C5L36_0A12010 [P38] by dephosphorylation.
- C5L36_0E01300 [SHO1] activates C5L36_0C04850 [CDC24].
- C5L36_0A02370 [CDC42] activates C5L36_0B04320 [PAK1] and C5L36_0E03920 [YWHAE].
- C5L36_0E03920 [YWHAE] activates C5L36_0B04320 [PAK1].
- C5L36_0D00820 [STE50] activates C5L36_0E04930 [STE11].
- C5L36_0B10590 [OPY2] activates C5L36_0D00820 [STE50].

Genes
- C5L36_0A00810: uncharacterized protein [K11234]
- C5L36_0D06500: uncharacterized protein [K11213]
- C5L36_0B10200: uncharacterized protein [K04627]
- C5L36_0B06170: uncharacterized protein [K02218; EC 2.7.11.1]
- C5L36_0A04910: uncharacterized protein [K02218; EC 2.7.11.1]
- C5L36_0C03030: uncharacterized protein [K10591; EC 2.3.2.26]
- C5L36_0D02420: uncharacterized protein [K19860]
- C5L36_0C11420: uncharacterized protein [K04536]
- C5L36_0E02810: uncharacterized protein [K07973]
- C5L36_0B03910: uncharacterized protein [K19838]
- C5L36_0C04850: uncharacterized protein [K11236]
- C5L36_0A02370: uncharacterized protein [K04393]
- C5L36_0C08100: uncharacterized protein [K19839]
- C5L36_0A02480: uncharacterized protein [K19840]
- C5L36_0C04310: uncharacterized protein [K11237]
- C5L36_0B04320: uncharacterized protein [K04409; EC 2.7.11.1]
- C5L36_0C07340: uncharacterized protein [K19833; EC 2.7.11.1]
- C5L36_0A02060: uncharacterized protein [K11238]
- C5L36_0E04930: uncharacterized protein [K11228; EC 2.7.11.25]
- C5L36_0D00820: uncharacterized protein [K19841]
- C5L36_0D04810: uncharacterized protein [K11239]
- C5L36_0C03000: uncharacterized protein [K11226; EC 2.7.12.2]
- C5L36_0A05130: uncharacterized protein [K04371; EC 2.7.11.24]
- C5L36_0C10180: uncharacterized protein [K04371; EC 2.7.11.24]
- C5L36_0C08380: uncharacterized protein [K19806; EC 3.1.3.48]
- C5L36_0B10260: uncharacterized protein [K11240; EC 3.1.3.48]
- C5L36_0A10630: uncharacterized protein [K11215]
- C5L36_0D06250: uncharacterized protein [K12412]
- C5L36_0A09690: uncharacterized protein [K06652]
- C5L36_0E00570: uncharacterized protein [K04563; EC 2.7.11.22]
- C5L36_0A01170: uncharacterized protein [K11244]
- C5L36_0C07900: uncharacterized protein [K11244]
- C5L36_0E00740: uncharacterized protein [K11245]
- C5L36_0B01170: uncharacterized protein [K19842]
- C5L36_0D06370: uncharacterized protein [K00888; EC 2.7.1.67]
- C5L36_0E00990: uncharacterized protein [K00889; EC 2.7.1.68]
- C5L36_0D03700: uncharacterized protein [K04513]
- C5L36_0D04910: uncharacterized protein [K19844]
- C5L36_0A05990: uncharacterized protein [K19845]
- C5L36_0A08360: uncharacterized protein [K17971]
- C5L36_0B04260: uncharacterized protein [K02677; EC 2.7.11.13]
- C5L36_0C07090: uncharacterized protein [K06276; EC 2.7.11.1]
- C5L36_0C07360: uncharacterized protein [K06276; EC 2.7.11.1]
- C5L36_0C02550: uncharacterized protein [K11229; EC 2.7.11.25]
- C5L36_0C04930: uncharacterized protein [K08294; EC 2.7.12.2]
- C5L36_0B07960: uncharacterized protein [K19846]
- C5L36_0B10090: uncharacterized protein [K04464; EC 2.7.11.24]
- C5L36_0C10880: uncharacterized protein [K09265]
- C5L36_0B08470: uncharacterized protein [K00706; EC 2.4.1.34]
- C5L36_0E04550: uncharacterized protein [K00706; EC 2.4.1.34]
- C5L36_0D01080: uncharacterized protein [K15174]
- C5L36_0E03830: uncharacterized protein [K06649]
- C5L36_0A02090: uncharacterized protein [K06648]
- C5L36_0B12700: uncharacterized protein [K02555; EC 3.1.3.48]
- C5L36_0E04460: uncharacterized protein [K23469]
- C5L36_0E01300: uncharacterized protein [K11246]
- C5L36_0B10590: uncharacterized protein [K19850]
- C5L36_0C07140: uncharacterized protein [K11231; EC 2.7.13.3]
- C5L36_0C06650: uncharacterized protein [K11232]
- C5L36_0C07980: uncharacterized protein [K11233]
- C5L36_0D02670: uncharacterized protein [K11230; EC 2.7.11.25]
- C5L36_0B08300: uncharacterized protein [K11227; EC 2.7.12.2]
- C5L36_0A12010: uncharacterized protein [K04441; EC 2.7.11.24]
- C5L36_0A12990: uncharacterized protein [K19704; EC 3.1.3.16]
- C5L36_0E02100: uncharacterized protein [K00006; EC 1.1.1.8]
- C5L36_0B00130: uncharacterized protein [K03781; EC 1.11.1.6]
- C5L36_0A09560: uncharacterized protein [K09051]
- C5L36_0E03450: uncharacterized protein [K06665]
- C5L36_0B09780: uncharacterized protein [K06666]
- C5L36_0A03080: uncharacterized protein [K02516; EC 2.1.1.320]
- C5L36_0C10270: uncharacterized protein [K03114; EC 2.7.11.1]
- C5L36_0E02250: uncharacterized protein [K06009; EC 3.4.23.41]
- C5L36_0E03920: uncharacterized protein [K06630]
